Pathway: map04900 - Cyphomyrmex costatus
KEGG pathway ccoa04900
Organism: Cyphomyrmex costatus (Eukaryotes > Animals > Insects > Hymenoptera)
Projected from a reference pathway through KEGG orthologs, so not all of it need apply to this organism.
Only part of this genome's gene assignments is listed here.

[Genes]
- Sptr (108771404): sepiapterin reductase [K00072; EC 1.1.1.153]
- Dhpr (108777221): dihydropteridine reductase [K00357; EC 1.5.1.34]
- ple (108772108): tyrosine 3-monooxygenase [K00501; EC 1.14.16.2]
- Pi3K92E (108779246): phosphatidylinositol-4,5-bisphosphate 3-kinase catalytic subunit alpha/beta/delta [K00922; EC 2.7.1.153]
- 108772473: lipase 3-like [K01052; EC 3.1.1.13]
- 108774158: gastric triacylglycerol lipase-like [K01052; EC 3.1.1.13]
- 108777872: lipase 3-like [K01052; EC 3.1.1.13]
- 108777210: proprotein convertase subtilisin/kexin type 1 [K01359; EC 3.4.21.93]
- Ddc (108775613): aromatic-L-amino-acid decarboxylase [K01593; EC 4.1.1.28, 4.1.1.105]
- purple (108778512): 6-pyruvoyltetrahydropterin/6-carboxytetrahydropterin synthase [K01737; EC 4.2.3.12, 4.1.2.50]
- Pi3K21B (108776627): phosphoinositide-3-kinase regulatory subunit alpha/beta/delta [K02649]
- 108778791: glycogen synthase kinase-3 beta isoform X1 [K03083; EC 2.7.11.26]
- 108771746: heat shock 70 kDa protein cognate 4 [K03283]
- Hsc70-4 (108772052): heat shock 70 kDa protein cognate 4 [K03283]
- Hsp90 (108779257): molecular chaperone HtpG [K04079]
- 108774551: dopamine D2-like receptor [K04145]
- 108773446: tachykinin-like peptides receptor 99D [K04224]
- 108777314: tachykinin-like peptides receptor 86C [K04224]
- ETHR (108780053): growth hormone secretagogue receptor type 1-like [K04284]
- Ggamma1 (108776466): guanine nucleotide-binding protein G(I)/G(S)/G(O) subunit gamma-12 [K04347]
- Dsor1 (108773340): dual specificity mitogen-activated protein kinase kinase dSOR1 [K04368; EC 2.7.12.2]
- rl (108781516): mitogen-activated protein kinase 1 [K04371; EC 2.7.11.24]
- crc (108775541): cyclic AMP-dependent transcription factor ATF-4 [K04374]
- hop (108773865): tyrosine-protein kinase hopscotch-like [K04447; EC 2.7.10.2]
- Jra (108773251): transcription factor AP-1 [K04448]
- Akt (108780085): RAC-beta serine/threonine-protein kinase B [K04456; EC 2.7.11.1]
- 108775851: E1A/CREB-binding protein [K04498; EC 2.3.1.48]
- Med (108782811): mothers against decapentaplegic homolog 4 [K04501]
- Galphao (108776396): guanine nucleotide-binding protein G(o) subunit alpha [K04534]
- Gbeta13F (108783305): guanine nucleotide-binding protein G(I)/G(S)/G(T) subunit beta-1 [K04536]
- Gbeta5 (108772929): guanine nucleotide-binding protein subunit beta-5 [K04539]
- Ggamma30A (108780872): guanine nucleotide-binding protein G(I)/G(S)/G(O) subunit gamma-13 [K04547]
- Dh44-R1 (108774010): diuretic hormone receptor-like [K04578]
- Galphai (108783232): guanine nucleotide-binding protein G(i) subunit alpha [K04630]
- Galphas (108782964): guanine nucleotide-binding protein G(s) subunit alpha [K04632]
- Galphaq (108781634): guanine nucleotide-binding protein G(q) subunit alpha [K04634]
- sax (108783113): activin receptor type-1-like [K04675; EC 2.7.11.30]
- Ca-alpha1D (108782725): voltage-dependent calcium channel L type alpha-1D [K04851]
- Ca-alpha1T (108778098): voltage-dependent calcium channel T type alpha-1G [K04854]
- slo (108777936): potassium large conductance calcium-activated channel subfamily M alpha member 1 [K04936]
- 108776559: transient receptor potential cation channel subfamily C member 5 [K04968]
- 108778382: gamma-aminobutyric acid receptor subunit alpha [K05175]
- Rdl (108772025): gamma-aminobutyric acid receptor subunit beta [K05181]
- 108772115: glutamate receptor 2 [K05198]
- GluRIB (108772068): glutamate receptor 3 [K05199]
- Nmdar1 (108777895): glutamate receptor ionotropic, NMDA 1 [K05208]
- Nmdar2 (108783211): glutamate receptor ionotropic, NMDA 2B [K05210]
- 108776325: glutamate receptor ionotropic, NMDA 3A [K05213]
- CrebB (108773539): cyclic AMP-responsive element-binding protein 1 [K05870]
- 108778320: histone deacetylase Rpd3-like [K06067; EC 3.5.1.98]
- HDAC1 (108783511): histone deacetylase Rpd3-like [K06067; EC 3.5.1.98]
- Hsl (108780264): hormone-sensitive lipase [K07188; EC 3.1.1.79]
- 108774661: sterol regulatory element-binding transcription factor 1 [K07197]
- Tor (108781665): serine/threonine-protein kinase mTOR [K07203; EC 2.7.11.1]
- 108772199: tubulin beta-1 chain [K07375]
- 108772200: tubulin beta chain-like [K07375]
- Adcy2 (108772525): adenylate cyclase 2 [K08042; EC 4.6.1.1]
- Ac3 (108778972): adenylate cyclase 3 [K08043; EC 4.6.1.1]
- 108771395: adenylate cyclase 5 [K08045; EC 4.6.1.1]
- Adcy8 (108772293): adenylate cyclase 8 [K08048; EC 4.6.1.1]
- Ac13E (108772455): adenylate cyclase 9 [K08049; EC 4.6.1.1]
- kar (108773349): MFS transporter, MCT family, solute carrier family 16 (monocarboxylic acid transporters), member 10 [K08187]
- Hr38 (108783087): nuclear receptor subfamily 4 group A member 2 [K08558]
- 108779074: cyclic AMP response element-binding protein A-like isoform X1 [K09048]
- 108777150: GATA-binding protein 4 [K09183]
- 108779519: dendritic arbor reduction protein 1 [K09203]
- 108775655: homeobox protein Nkx-2.1 [K09342]
- Lim3 (108775650): LIM homeobox protein 3/4 [K09374]
- 108780920: forkhead box protein L [K09405]
- CycD (108783138): G1/S-specific cyclin-D2 [K10151]
- Stat92E (108774900): signal transducer and activator of transcription 5B [K11224]
- 108775659: nuclear receptor coactivator 2 [K11255]
- 108782190: 17beta-estradiol 17-dehydrogenase / 3alpha(17beta)-hydroxysteroid dehydrogenase (NAD+) / 3-oxoacyl-[acyl-carrier protein] reductase alpha subunit [K13370; EC 1.1.1.62, 1.1.1.239]
- put (108774597): activin receptor type-2A [K13596; EC 2.7.11.30]
- 108781776: insulin-like growth factor 2 [K13769]
- emp (108781828): scavenger receptor class B member 1 isoform X1 [K13885]
- MED1 (108777103): mediator of RNA polymerase II transcription subunit 1 [K15144]
- MED14 (108780380): mediator of RNA polymerase II transcription subunit 14 [K15156]
- chico (108774990): insulin receptor substrate 1 [K16172]
- bmm (108780166): patatin-like phospholipase domain-containing protein 2 [K16816; EC 3.1.1.3]
- 108780902: GATA-binding protein 2 [K17894]
- 108778222: transcription factor SOX9 (SOX group E) [K18435]
- Actbeta (108777303): inhibin beta B chain [K22687]
- Smox (108774937): mothers against decapentaplegic homolog 3 [K23605]
